Organism: Segnochrobactrum spirostomi. Proteins placed by automatic annotation (unreviewed entries).

Sub-pathway: xanthine from guanine
Step 1 of 1: guanine deaminase (EC 3.5.4.3). Genes: guaD (F0357_18585, A0A6A7Y7E6)
  guanine + H2O + H(+) = xanthine + NH4(+) [RHEA:14665]

Pathway: guanine degradation (purine metabolism) in Segnochrobactrum spirostomi.
